Urea cycle in Paenacidovorax monticola

Class: Nitrogen metabolism. Proteins placed by automatic annotation (unreviewed entries).

Sub-pathway: L-ornithine and urea from L-arginine
Step 1 of 1: arginase (EC 3.5.3.1). Genes: rocF (H9L24_14090, A0A7H0HCD7)
  L-arginine + H2O = urea + L-ornithine [RHEA:20569]
